Predicted complex PTC7-SEC14
Organism: Saccharomyces cerevisiae S288C
Complex Portal accession: CPX-27035

Components:
- SEC14 (SEC14 cytosolic factor, UniProt P24280)
- PTC7 (Protein phosphatase 2C homolog 7, mitochondrial, UniProt P38797)

Evidence: machine learning method evidence used in automatic assertion (ECO:0008004)